# mycophenolic acid pharmacokinetics pathway

Organism: Pan paniscus
Source: Rat Genome Database Pathway Ontology annotations
Evidence codes: ISO sequence orthology

The pathway of processing - absorption, distribution, metabolism or elimination - of mycophenolic acid. Genetic variations can result in changes in the availability of the drug.

Genes annotated directly: ISO from SMPDB (11):
ABCB1 SLCO1B1 CYP3A4 IMPDH1 LOC100976982 CYP2C8 IMPDH2 ABCG2 CYP3A5 CES2 ABCC2

Identifier: PW:0002508
Parent terms: is a mycophenolic acid drug pathway
